CTDSPL: predicted functional interactions
Reactome functional interaction network. Organism: Homo sapiens.

- CTDSPL has a predicted functional interaction (classifier score) with CTDSP1 (0.97), CTDSP2 (0.92).